One subsystem of Path2Models BMID000000140479, a genome-scale metabolic model of Pyrobaculum calidifontis (strain JCM 11548 / VA1): 18 reactions and 13 genes.
The model assigns no subsystems; reactions are grouped by the KEGG pathway of their KEGG reaction, so a group may be only a fragment of its pathway. Arrows are two-way because the pipeline did not curate directions.

- H(+) + (6R)-5,10-methylenetetrahydrofolate + dUMP + NADPH <=> dTMP + NADP(+) + (6S)-5,6,7,8-tetrahydrofolate in the intracellular. 5,10-methylenetetrahydrofolate,NADPH:dUMP C-methyltransferase (EC 2.1.1.148), encoded by PCAL_RS02715 [Pcal_0501] or MetaCyc_GIX2_516_MONOMER.
- (6R)-5,10-methylenetetrahydrofolate + dUMP <=> dTMP + dihydrofolate(2-) in the intracellular. 5,10-Methylenetetrahydrofolate:dUMP C-methyltransferase (EC 2.1.1.45), encoded by PCAL_RS03405 [Pcal_0637].
- (6R)-5,10-methylenetetrahydrofolate + NADP(+) <=> (6R)-5,10-methenyltetrahydrofolate + NADPH in the intracellular. 5,10-methylenetetrahydrofolate:NADP+ oxidoreductase (EC 1.5.1.5), encoded by PCAL_RS10035 [Pcal_1897] or MetaCyc_GIX2_1942_MONOMER.
- H2O + N(1)-(5-phospho-D-ribosyl)glycinamide(1-) + (6R)-5,10-methenyltetrahydrofolate <=> 2 H(+) + N(2)-formyl-N(1)-(5-phospho-D-ribosyl)glycinamide(2-) + (6S)-5,6,7,8-tetrahydrofolate in the intracellular. R04326 (EC 2.1.2.2), encoded by purN [Pcal_1896].
- H(+) + N(2)-formyl-N(1)-(5-phospho-D-ribosyl)glycinamide(2-) + (6S)-5,6,7,8-tetrahydrofolate <=> 10-formyltetrahydrofolate(2-) + N(1)-(5-phospho-D-ribosyl)glycinamide(1-) in the intracellular. 10-Formyltetrahydrofolate:5'-phosphoribosylglycinamide formyltransferase (EC 2.1.2.2), encoded by purN [Pcal_1896] or MetaCyc_GIX2_1941_MONOMER.
- H2O + (6R)-5,10-methenyltetrahydrofolate <=> H(+) + 10-formyltetrahydrofolate(2-) in the intracellular. 5,10-Methenyltetrahydrofolate 5-hydrolase (decyclizing) (EC 3.5.4.9, 6.3.4.3), encoded by PCAL_RS10035 [Pcal_1897] or MetaCyc_GIX2_1942_MONOMER.
- 10-formyltetrahydrofolate(2-) + 5-amino-1-(5-phospho-D-ribosyl)imidazole-4-carboxamide(2-) <=> 5-formamido-1-(5-phospho-D-ribosyl)imidazole-4-carboxamide(2-) + (6S)-5,6,7,8-tetrahydrofolate in the intracellular. 10-Formyltetrahydrofolate:5'-phosphoribosyl-5-amino-4-imidazolecarboxamide formyltransferase (EC 2.1.2.3), encoded by PCAL_RS02435 [Pcal_0449] or PCAL_RS10770 [Pcal_2033] or purN [Pcal_1896].
- (6R)-5,10-methylenetetrahydrofolate + H2O + glycine <=> L-serine + (6S)-5,6,7,8-tetrahydrofolate in the intracellular. 5,10-Methylenetetrahydrofolate:glycine hydroxymethyltransferase (EC 2.1.2.1), encoded by glyA [Pcal_0014] or MetaCyc_GIX2_14_MONOMER.
- L-methionine zwitterion + (6S)-5,6,7,8-tetrahydrofolate <=> homocysteine zwitterion + 5-methyltetrahydrofolate(2-) in the intracellular. 5-Methyltetrahydrofolate:L-homocysteine S-methyltransferase (EC 2.1.1.13, 2.1.1.14), encoded by PCAL_RS03475 [Pcal_0648].
- H(+) + 5-methyltetrahydrofolate(2-) + dimethyl sulfide <=> trimethylsulfonium + (6S)-5,6,7,8-tetrahydrofolate in the intracellular. Trimethylsulfonium:tetrahydrofolate N-methyltransferase (EC 2.1.1.19), no gene assigned.
- D-alanine zwitterion + (6R)-5,10-methylenetetrahydrofolate + H2O <=> 2-methylserine zwitterion + (6S)-5,6,7,8-tetrahydrofolate in the intracellular. 5,10-Methylenetetrahydrofolate:D-alanine 2-hydroxymethyltransferase (EC 2.1.2.7), encoded by glyA [Pcal_0014].
- NH4(+) + dihydrolipoylprotein + (6R)-5,10-methylenetetrahydrofolate <=> (6S)-5,6,7,8-tetrahydrofolate + S(8)-aminomethyldihydrolipoylprotein in the intracellular. S-aminomethyldihydrolipoylprotein:(6S)-tetrahydrofolate aminomethyltransferase (ammonia-forming) (EC 2.1.2.10), encoded by glyA [Pcal_0014].
- ATP + formate + (6S)-5,6,7,8-tetrahydrofolate <=> 10-formyltetrahydrofolate(2-) + ADP + phosphate in the intracellular. Formate:tetrahydrofolate ligase (ADP-forming) (EC 3.5.4.9, 6.3.4.3), encoded by purN [Pcal_1896] or MetaCyc_GIX2_1942_MONOMER.
- H2O + 10-formyltetrahydrofolate(2-) <=> H(+) + formate + (6S)-5,6,7,8-tetrahydrofolate in the intracellular. 10-Formyltetrahydrofolate amidohydrolase (EC 3.5.1.10), encoded by MetaCyc_GIX2_1941_MONOMER.
- H(+) + NADH(2-) + (6R)-5,10-methylenetetrahydrofolate <=> 5-methyltetrahydrofolate(2-) + NAD(+) in the intracellular. 5-methyltetrahydrofolate:NAD+ oxidoreductase (EC 1.5.1.20), no gene assigned.
- 2 H(+) + 2 reduced ferredoxin + (6R)-5,10-methylenetetrahydrofolate <=> 2 oxidized ferredoxin + 5-methyltetrahydrofolate(2-) in the intracellular. 5-methyltetrahydrofolate:ferredoxin oxidoreductase (EC 1.5.7.1), no gene assigned.
- (6R)-5,10-methylenetetrahydrofolate + NAD(+) <=> NADH(2-) + (6R)-5,10-methenyltetrahydrofolate in the intracellular. 5,10-methylenetetrahydrofolate:NAD+ oxidoreductase (EC 1.5.1.15, 1.5.1.5), encoded by PCAL_RS10035 [Pcal_1897] or MetaCyc_GIX2_1942_MONOMER.
- H(+) + ATP + 5-Formyltetrahydrofolate <=> H(+) + (6R)-5,10-methenyltetrahydrofolate + ADP + phosphate in the intracellular. 5-Formyltetrahydrofolate cyclo-ligase (ADP-forming) (EC 6.3.3.2), encoded by PCAL_RS06900 [Pcal_1302].

Subsystem: One carbon pool by folate